Organism: Mus musculus (translated from human by orthology)

Regulation collected from pathway and interaction resources:
Creb1 (Cyclic AMP-responsive element-binding protein 1) activates [this gene product] [SPIKE; PMID 20864035]
Csnk1d (Casein kinase I isoform delta) inhibits [this gene product] [ELM, PhosphoSite, REACH, SIGNOR, iPTMnet; PMID 24318128]
Myc (Myc proto-oncogene protein) inhibits [this gene product] [SPIKE; PMID 17093053]
Foxp3 (Forkhead box protein P3) regulates transcription of [this gene product] [HTRIdb; PMID 20554955]
Nr1i2 (Nuclear receptor subfamily 1 group I member 2) induces transcription of [this gene product] [HTRI, HTRIdb, DoRothEA confidence D; PMID 19129222]
Tbx5 (T-box transcription factor TBX5) induces transcription of [this gene product] [SIGNOR; PMID 20802524]
Binding partners, no direction known: Htt [HPRD, SPIKE; PMID 15383276, 16713569]; Ptprd [DIP, HPRD, Lit-BM-17; PMID 12570871]; Recql5 [HPRD, SPIKE; PMID 16169070]

Target: Mtss1
Identifier: G3X9H7